Galactose metabolism in Anaerobacillus arseniciselenatis

Class: Carbohydrate metabolism. Proteins placed by automatic annotation (unreviewed entries).

Member: UDP-glucose 4-epimerase (EC 5.1.3.2). Genes: BKP35_08790 (A0A1S2LMX4)
  UDP-alpha-D-glucose = UDP-alpha-D-galactose [RHEA:22168]
